Coenzyme F0 biosynthesis in Pseudonocardia cypriaca

Class: Cofactor biosynthesis. Proteins placed by automatic annotation (unreviewed entries).

Member: 5-amino-6-(D-ribitylamino)uracil--L-tyrosine 4-hydroxyphenyl transferase (EC 2.5.1.147); 7,8-didemethyl-8-hydroxy-5-deazariboflavin synthase (EC 4.3.1.32). Genes: FB388_6544 (A0A543FML8)
  5-amino-6-(D-ribitylamino)uracil + L-tyrosine + S-adenosyl-L-methionine = 5-amino-5-(4-hydroxybenzyl)-6-(D-ribitylimino)-5,6-dihydrouracil + 2-iminoacetate + 5'-deoxyadenosine + L-methionine + H(+) [RHEA:55200]
  5-amino-5-(4-hydroxybenzyl)-6-(D-ribitylimino)-5,6-dihydrouracil + S-adenosyl-L-methionine = 7,8-didemethyl-8-hydroxy-5-deazariboflavin + 5'-deoxyadenosine + L-methionine + NH4(+) + H(+) [RHEA:55204]
